UDP-alpha-D-xylose biosynthesis in Winogradskyella eximia

Class: Nucleotide-sugar biosynthesis. Proteins placed by automatic annotation (unreviewed entries).

Other members. Genes: DFQ10_101823 (A0A3D9HC42)
